# Carbon fixation in photosynthetic organisms - Yersinia aldovae
KEGG pathway yal00710
Organism: Yersinia aldovae (Prokaryotes > Bacteria > Enterobacteria > Yersinia)
Genes are placed on KEGG's reference pathway by orthology. The organism may not use every step.
Class: Metabolism > Energy metabolism

[CAM (Crassulacean acid metabolism), dark (module M00168, complete in this genome)]
(1) Phosphoenolpyruvate + CO2 => Oxaloacetate. Orthophosphate + Oxaloacetate <=> H2O + Phosphoenolpyruvate + CO2 (R00345, EC 4.1.1.31). Catalysed by phosphoenolpyruvate carboxylase: AT01_2364.
(2) Oxaloacetate => (S)-Malate. (S)-Malate + NAD+ <=> Oxaloacetate + NADH + H+ (R00342, EC 1.1.1.37). Catalysed by malate dehydrogenase: mdh (AT01_2948).

[Reductive pentose phosphate cycle (Calvin cycle) (module M00165, partly present)]
(1) CO2 + D-Ribulose 1,5-bisphosphate => 3-Phospho-D-glycerate. Reaction R00024. No gene is listed for this step.
(2) 3-Phospho-D-glycerate => 3-Phospho-D-glyceroyl phosphate. ATP + 3-Phospho-D-glycerate <=> ADP + 3-Phospho-D-glyceroyl phosphate (R01512, EC 2.7.2.3). Catalysed by phosphoglycerate kinase: AT01_1735.
(3) 3-Phospho-D-glyceroyl phosphate => D-Glyceraldehyde 3-phosphate. D-Glyceraldehyde 3-phosphate + Orthophosphate + NAD+ <=> 3-Phospho-D-glyceroyl phosphate + NADH + H+ (R01061, EC 1.2.1.12). Catalysed by glyceraldehyde 3-phosphate dehydrogenase (phosphorylating): gap (AT01_545).
(4) D-Glyceraldehyde 3-phosphate <=> Glycerone phosphate (R01015, EC 5.3.1.1). Catalysed by triosephosphate isomerase (TIM): tpiA (AT01_2389).
(5) D-Glyceraldehyde 3-phosphate + Glycerone phosphate => D-Fructose 1,6-bisphosphate. D-Fructose 1,6-bisphosphate <=> Glycerone phosphate + D-Glyceraldehyde 3-phosphate (R01068, EC 4.1.2.13). Catalysed by fructose-bisphosphate aldolase, class II: fbaA (AT01_1734), kbaY (AT01_42).
(6) D-Fructose 1,6-bisphosphate => D-Fructose 6-phosphate. D-Fructose 1,6-bisphosphate + H2O <=> D-Fructose 6-phosphate + Orthophosphate (R00762, EC 3.1.3.11). Catalysed by fructose-1,6-bisphosphatase II: glpX (AT01_2384); fructose-1,6-bisphosphatase I: AT01_2944.
(7) D-Fructose 6-phosphate + D-Glyceraldehyde 3-phosphate <=> D-Erythrose 4-phosphate + D-Xylulose 5-phosphate (R01067, EC 2.2.1.1). Catalysed by transketolase: tkt (AT01_1737).
(8) D-Erythrose 4-phosphate + Glycerone phosphate => Sedoheptulose 1,7-bisphosphate. Sedoheptulose 1,7-bisphosphate <=> Glycerone phosphate + D-Erythrose 4-phosphate (R01829, EC 4.1.2.13). Catalysed by fructose-bisphosphate aldolase, class II: fbaA, kbaY.
(9) From the product of step 7: D-Erythrose 4-phosphate + D-Fructose 6-phosphate => Sedoheptulose 7-phosphate + D-Glyceraldehyde 3-phosphate. Sedoheptulose 7-phosphate + D-Glyceraldehyde 3-phosphate <=> D-Erythrose 4-phosphate + D-Fructose 6-phosphate (R08575, EC 2.2.1.2). Catalysed by transaldolase: tal (AT01_3121).
(10) From the product of step 8: Sedoheptulose 1,7-bisphosphate => Sedoheptulose 7-phosphate. Reaction R01845. No gene is listed for this step.
(11) Sedoheptulose 7-phosphate + D-Glyceraldehyde 3-phosphate <=> D-Ribose 5-phosphate + D-Xylulose 5-phosphate (R01641, EC 2.2.1.1). Catalysed by transketolase: tkt.
(12) D-Ribose 5-phosphate <=> D-Ribulose 5-phosphate (R01056, EC 5.3.1.6). Catalysed by ribose 5-phosphate isomerase A: rpiA (AT01_1728).
(13) From the product of step 11: D-Xylulose 5-phosphate => D-Ribulose 5-phosphate. D-Ribulose 5-phosphate <=> D-Xylulose 5-phosphate (R01529, EC 5.1.3.1). Catalysed by ribulose-phosphate 3-epimerase: rpe (AT01_2704).
(14) D-Ribulose 5-phosphate => D-Ribulose 1,5-bisphosphate. ATP + D-Ribulose 5-phosphate <=> ADP + D-Ribulose 1,5-bisphosphate (R01523, EC 2.7.1.19). Catalysed by phosphoribulokinase: AT01_2724.

[Further reactions]
* Oxaloacetate => Phosphoenolpyruvate. ATP + Oxaloacetate <=> ADP + Phosphoenolpyruvate + CO2 (R00341, EC 4.1.1.49). Catalysed by phosphoenolpyruvate carboxykinase (ATP): pckA (AT01_2688).
* (S)-Malate <=> Pyruvate + CO2. (S)-Malate + NADP+ <=> Pyruvate + CO2 + NADPH + H+ (R00216, EC 1.1.1.40). Catalysed by malate dehydrogenase (oxaloacetate-decarboxylating)(NADP+): AT01_3624.

[Modules complete in this genome]
* CAM (Crassulacean acid metabolism), dark (M00168)
